Organism: Cupriavidus cauae. Proteins placed by automatic annotation (unreviewed entries).

Sub-pathway: 2,5-dioxopentanoate from D-glucarate
Step 1 of 2: glucarate dehydratase (EC 4.2.1.40). Genes: gudD (F1599_21835, A0A5M8A6F8)
  D-glucarate = 5-dehydro-4-deoxy-D-glucarate + H2O [RHEA:14573]
Step 2 of 2: 5-dehydro-4-deoxyglucarate dehydratase (EC 4.2.1.41). Genes: kdgD (F1599_21825, A0A5M8A8A6)
  5-dehydro-4-deoxy-D-glucarate + H(+) = 2,5-dioxopentanoate + CO2 + H2O [RHEA:24608]

Pathway: D-glucarate degradation (carbohydrate acid metabolism) in Cupriavidus cauae.
